# Mismatch repair - Megalodesulfovibrio gigas
KEGG pathway dgg03430
Organism: Megalodesulfovibrio gigas (Prokaryotes > Bacteria > Thermodesulfobacteriota > Megalodesulfovibrio)
The steps and any description are KEGG's general ones. This genome's genes are matched to them by orthology.
Class: Genetic Information Processing > Replication and repair

DNA mismatch repair (MMR) is a highly conserved biological pathway that plays a key role in maintaining genomic stability. MMR corrects DNA mismatches generated during DNA replication, thereby preventing mutations from becoming permanent in dividing cells. MMR also suppresses homologous recombination and was recently shown to play a role in DNA damage signaling. Defects in MMR are associated with genome-wide instability, predisposition to certain types of cancer including HNPCC, resistance to certain chemotherapeutic agents, and abnormalities in meiosis and sterility in mammalian systems. The Escherichia coli MMR pathway has been extensively studied and is well characterized. In E. coli, the mismatch-activated MutS-MutL-ATP complex licenses MutH to incise the nearest unmethylated GATC sequence. UvrD and an exonuclease generate a gap. This gap is filled by pol III and DNA ligase. The GATC sites are then methylated by Dam. Several human MMR proteins have been identified based on their homology to E. coli MMR proteins. These include human homologs of MutS and MutL. Although E. coli MutS and MutL proteins are homodimers, human MutS and MutL homologs are heterodimers. The role of hemimethylated dGATC sites as a signal for strand discrimination is not conserved from E. coli to human. Human MMR is presumed to be nick-directed in vivo, and is thought to discriminate daughter and template strands using a strand-specific nick.

Genes
- DGI_1722: putative DNA mismatch repair protein MutS [K03555]
- DGI_2510: putative MutS2 family protein [K07456]
- DGI_0681: putative DNA mismatch repair protein mutL [K03572]
- DGI_0482: putative uvrD/REP helicase family protein [K03657; EC 5.6.2.4]
- DGI_0535: putative ATP-dependent DNA helicase UvrD/REP family [K03657; EC 5.6.2.4]
- DGI_2798: putative exodeoxyribonuclease 7 large subunit [K03601; EC 3.1.11.6]
- DGI_2797: putative exonuclease VII small subunit [K03602; EC 3.1.11.6]
- recJ (DGI_3221): putative single-stranded-DNA-specific exonuclease RecJ [K07462; EC 3.1.-.-]
- DGI_3446: putative single-strand binding protein [K03111]
- DGI_0098: putative DNA polymerase III subunit alpha [K02337; EC 2.7.7.7]
- DGI_1138: putative DNA polymerase III subunit beta [K02338; EC 2.7.7.7]
- DGI_0203: putative DNA polymerase III subunits gamma and tau [K02343; EC 2.7.7.7]
- DGI_1900: putative DNA polymerase III subunit delta [K02340; EC 2.7.7.7]
- DGI_1214: putative DNA polymerase III subunit delta' [K02341; EC 2.7.7.7]
- DGI_2789: putative DNA ligase [K01972; EC 6.5.1.2]
- DGI_2361: putative D12 class N6 adenine-specific DNA methyltransferase [K06223; EC 2.1.1.72]
